DTMP biosynthesis via salvage pathway in Xenorhabdus beddingii

Class: Pyrimidine metabolism. Proteins placed by automatic annotation (unreviewed entries).

Sub-pathway: dTMP from thymine
Step 1 of 2: thymidine phosphorylase (EC 2.4.2.4); pyrimidine-nucleoside phosphorylase (EC 2.4.2.2). Genes: deoA (Xbed_00699, A0A1Y2ST23)
  thymidine + phosphate = 2-deoxy-alpha-D-ribose 1-phosphate + thymine [RHEA:16037]
